Glycolysis / Gluconeogenesis in Mycoplasma anseris ATCC 49234
Subsystem of EMBL GEMs Mycoplasma anseris ATCC 49234, a genome-scale metabolic model of Mycoplasma anseris ATCC 49234. It holds 15 reactions and 10 genes.
The model file names no subsystems; reactions are grouped by the subsystem or pathway that their identifiers have in BiGG, VMH, KEGG or MetaCyc, so a group may be only a fragment of its pathway.

reaction | equation | compartment | EC | gene rule | PMID
ENO: Enolase | D-Glycerate 2-phosphate <-> H2O + Phosphoenolpyruvate | cytosol | 4.2.1.11 | WP_033178736.1 | -
PYK: Pyruvate kinase | ADP + H+ + Phosphoenolpyruvate -> ATP + Pyruvate | cytosol | 2.7.1.40 | WP_033179054.1 | -
LDH_L: L-lactate dehydrogenase | L-Lactate + NAD+ <-> H+ + NADH + Pyruvate | cytosol | 1.1.1.27 | WP_033178726.1 | -
G6PI3: Glucose 6 phosphate isomerase | Beta D glucose 6 phosphate <-> D-Fructose 6-phosphate | cytosol | 5.3.1.9 | - | -
PFK: Phosphofructokinase | ATP + D-Fructose 6-phosphate -> ADP + D-Fructose 1,6-bisphosphate + H+ | cytosol | 2.7.1.11 | WP_033179051.1 | -
FBA: Fructose-bisphosphate aldolase | D-Fructose 1,6-bisphosphate <-> Dihydroxyacetone phosphate + Glyceraldehyde 3-phosphate | cytosol | 4.1.2.13 | - | -
TPI: Triose-phosphate isomerase | Dihydroxyacetone phosphate <-> Glyceraldehyde 3-phosphate | cytosol | 5.3.1.1 | WP_033178483.1 or WP_033178722.1 | -
GAPD: Glyceraldehyde-3-phosphate dehydrogenase | Glyceraldehyde 3-phosphate + NAD+ + Phosphate <-> 3-Phospho-D-glyceroyl phosphate + H+ + NADH | cytosol | 1.2.1.59 | WP_033178553.1 | -
GAPDi_nadp: Glyceraldehyde-3-phosphate dehydrogenase (NAD(P)+) (phosphorylating) | 3-Phospho-D-glyceroyl phosphate + H+ + NADPH -> Glyceraldehyde 3-phosphate + NADP+ + Phosphate | cytosol | 1.2.1.59 | WP_033178553.1 | -
PGK: Phosphoglycerate kinase | 3-Phospho-D-glycerate + ATP <-> 3-Phospho-D-glyceroyl phosphate + ADP | cytosol | 2.7.2.3 | WP_033178722.1 | -
FBP: Fructose-bisphosphatase | D-Fructose 1,6-bisphosphate + H2O -> D-Fructose 6-phosphate + Phosphate | cytosol | 3.1.3.11 | - | -
PGI: Glucose-6-phosphate isomerase | D-Glucose 6-phosphate <-> D-Fructose 6-phosphate | cytosol | 5.3.1.9 | WP_033178727.1 | -
PGM: Phosphoglycerate mutase | D-Glycerate 2-phosphate <-> 3-Phospho-D-glycerate | cytosol | 5.4.2.12 | WP_033178970.1 | -
G6PP: Glucose-6-phosphate phosphatase | D-Glucose 6-phosphate + H2O -> D-Glucose + Phosphate | cytosol | 3.1.3.9 | WP_033179017.1 | -
HEX1: Hexokinase (D-glucose:ATP) | ATP + D-Glucose -> ADP + D-Glucose 6-phosphate + H+ | cytosol | 2.7.1.2 | - | -